# Protein biosynthesis > translation initiation > Pre-Initiation Complex (PIC) module > eIF3 mRNA-to-PIC binding complex > component eIF3i

Organism: Setaria italica
Source: MapMan bin assignment (PLAZA 5.0)

Genes assigned to this bin (2):
- Seita.7G289100
- Seita.2G043400

Identifier: 17.4.1.3.9
Parent bin: Protein biosynthesis > translation initiation > Pre-Initiation Complex (PIC) module > eIF3 mRNA-to-PIC binding complex
